RNA processing > RNA surveillance > exosome complex > associated co-factor activities > Nuclear Exosome Targeting (NEXT) activation complex
Triticum dicoccoides, MapMan bin assignment (PLAZA 5.0)

Identifier: 16.4.1.2.3
Parent bin: RNA processing > RNA surveillance > exosome complex > associated co-factor activities
Child terms with annotated genes: RNA processing > RNA surveillance > exosome complex > associated co-factor activities > Nuclear Exosome Targeting (NEXT) activation complex > RNA helicase component MTR4/HEN2 (6); RNA processing > RNA surveillance > exosome complex > associated co-factor activities > Nuclear Exosome Targeting (NEXT) activation complex > component RBM7 (4); RNA processing > RNA surveillance > exosome complex > associated co-factor activities > Nuclear Exosome Targeting (NEXT) activation complex > component ZCCHC8 (2)

RNA processing > RNA surveillance > exosome complex > associated co-factor activities > Nuclear Exosome Targeting (NEXT) activation complex > RNA helicase component MTR4/HEN2 (6):
- TRIDC4BG014610
- LOC119362856 (DExH-box ATP-dependent RNA helicase DExH10-like)
- TRIDC4AG035330
- TRIDC7AG001030
- LOC119288348 (DExH-box ATP-dependent RNA helicase DExH9-like)
- TRIDC2AG019390

RNA processing > RNA surveillance > exosome complex > associated co-factor activities > Nuclear Exosome Targeting (NEXT) activation complex > component RBM7 (4):
TRIDC3AG055560 LOC119280407 LOC119345009 LOC119277786

RNA processing > RNA surveillance > exosome complex > associated co-factor activities > Nuclear Exosome Targeting (NEXT) activation complex > component ZCCHC8 (2):
- LOC119284480 (uncharacterized LOC119284480)
- LOC119294446 (uncharacterized LOC119294446)
